Protein biosynthesis > ribosome biogenesis > small ribosomal subunit (SSU) > SSU processome > pre-40S ribosomal subunit nuclear assembly > assembly factor (UTP14)
Erigeron canadensis, MapMan bin assignment (PLAZA 5.0)

Identifier: 17.1.3.2.1.11
Parent bin: Protein biosynthesis > ribosome biogenesis > small ribosomal subunit (SSU) > SSU processome > pre-40S ribosomal subunit nuclear assembly

Genes assigned to this bin (1):
- ECA248G0121
